Drug metabolism - other enzymes in unclassified Odoribacteraceae (metagenomic species pangenome msp_1870)
Subsystem of Gut microbiome atlas model msp_1870, a genome-scale metabolic model of unclassified Odoribacteraceae (metagenomic species pangenome msp_1870). It holds 3 reactions.
The model file names no subsystems; reactions are grouped by the subsystem or pathway that their identifiers have in BiGG, VMH, KEGG or MetaCyc, so a group may be only a fragment of its pathway.

1. 5-fluorouridine:phosphate alpha-D-ribosyltransferase (rxn11757), EC 2.4.2.3
   Ribose 1-phosphate + 5-FU ⇌ Phosphate + H+ + 5-Fluorouridine  (cytosol)

2. ATP:5-fluorouridine 5'-phosphotransferase (rxn11760), EC 2.7.1.48
   ATP + 5-Fluorouridine ⇌ ADP + 5-Fluorouridine monophosphate  (cytosol)

3. 6-thioinosine 5'-monophosphate:NAD+ oxidoreductase (rxn11768), EC 1.1.1.205
   H2O + NAD + 6-Thioinosine 5'-monophosphate ⇌ NADH + H+ + 6-Thioxanthine 5'-monophosphate  (cytosol)